# Homologous recombination - Kineobactrum salinum
KEGG pathway kim03440
Organism: Kineobactrum salinum (Prokaryotes > Bacteria > other Gammaproteobacteria > Kineobactrum)
The steps and any description are KEGG's general ones. This genome's genes are matched to them by orthology.
Class: Genetic Information Processing > Replication and repair

[Genes]
recJ (G3T16_17160): single-stranded-DNA-specific exonuclease RecJ [K07462; EC 3.1.-.-]
recF (G3T16_09545): DNA replication/repair protein RecF [K03629]
recO (G3T16_02770): DNA repair protein RecO [K03584]
recR (G3T16_19975): recombination protein RecR [K06187]
recA (G3T16_00985): recombinase RecA [K03553]
polA (G3T16_09890): DNA polymerase I [K02335; EC 2.7.7.7]
ruvA (G3T16_06920): Holliday junction branch migration protein RuvA [K03550]
ruvB (G3T16_06915): Holliday junction branch migration DNA helicase RuvB [K03551; EC 5.6.2.4]
ruvC (G3T16_06925): crossover junction endodeoxyribonuclease RuvC [K01159; EC 3.1.21.10]
recG (G3T16_09290): ATP-dependent DNA helicase RecG [K03655; EC 5.6.2.4]
G3T16_09500: transcriptional regulator [K03655; EC 5.6.2.4]
dnaE (G3T16_16155): DNA polymerase III subunit alpha [K02337; EC 2.7.7.7]
dnaN (G3T16_09540): DNA polymerase III subunit beta [K02338; EC 2.7.7.7]
dnaX (G3T16_19965): DNA polymerase III subunit gamma/tau [K02343; EC 2.7.7.7]
G3T16_04810: DNA polymerase III subunit delta [K02340; EC 2.7.7.7]
holB (G3T16_20520): DNA polymerase III subunit delta' [K02341; EC 2.7.7.7]
G3T16_16355: 3'-5' exonuclease [K02342; EC 2.7.7.7]
dnaQ (G3T16_20670): DNA polymerase III subunit epsilon [K02342; EC 2.7.7.7]
G3T16_16545: DNA polymerase III subunit chi [K02339; EC 2.7.7.7]
G3T16_10830: primosomal protein N' [K04066; EC 5.6.2.4]
